# Cell wall organisation > hemicellulose > heteromannan > modification and degradation

Organism: Lolium perenne
Source: MapMan bin assignment (PLAZA 5.0)

Cell wall organisation > hemicellulose > heteromannan > modification and degradation > mannan O-acetyltransferase (MOAT) (2):
- V3.Lp_chr7_0.1G9648
- V3.Lp_chr1_0G5628

Cell wall organisation > hemicellulose > heteromannan > modification and degradation > endo-beta-1,4-mannanase (6):
V3.Lp_chr3_0G17268, V3.Lp_chr4_0G2278, V3.Lp_chr3_0G14268, V3.Lp_chr6_0G16876, V3.Lp_chr5_0G8690, V3.Lp_chr7_0.1G3134

Identifier: 21.2.3.2
Parent bin: Cell wall organisation > hemicellulose > heteromannan
Child terms with annotated genes: Cell wall organisation > hemicellulose > heteromannan > modification and degradation > mannan O-acetyltransferase (MOAT) (2); Cell wall organisation > hemicellulose > heteromannan > modification and degradation > endo-beta-1,4-mannanase (6)
